A KEGG organism pathway
Organism: Serratia grimesii (Prokaryotes > Bacteria > Enterobacteria > Serratia)
Projected from a reference pathway through KEGG orthologs, so not all of it need apply to this organism.
Only part of this genome's gene assignments is listed here.

Reactions:
* Acrylamide => Acrylic acid. Acrylic acid + Ammonia <=> Acrylamide + H2O (R05551, EC 3.5.1.4). Catalysed by amidase: nylA (SGBXF1_04640).
* Phenylacetaldehyde => Phenylacetic acid. Phenylacetaldehyde + NAD+ + H2O <=> Phenylacetic acid + NADH + H+ (R02536, EC 1.2.1.39). Catalysed by phenylacetaldehyde dehydrogenase: feaB_1 (SGBXF1_00910), feaB_2 (SGBXF1_04151).
* 2-Phenylacetamide => Phenylacetic acid. 2-Phenylacetamide + H2O <=> Phenylacetic acid + Ammonia (R02540, EC 3.5.1.4). Catalysed by amidase: nylA.

Name of this pathway: Styrene degradation - Serratia grimesii
KEGG pathway sgri00643
Class: Metabolism > Xenobiotics biodegradation and metabolism
